Gut microbiome atlas model msp_0976: alpha-Linolenic acid metabolism
Organism: unclassified Clostridiales 5 (metagenomic species pangenome msp_0976)
3 reactions.
The model file names no subsystems; reactions are grouped by the subsystem or pathway that their identifiers have in BiGG, VMH, KEGG or MetaCyc, so a group may be only a fragment of its pathway.

- H2O + trans-2-Enoyl-OPC8-CoA → 3-Hydroxy-OPC8-CoA in the cytosol. rxn07679 (EC 4.2.1.17, 4.2.1.74), no gene assigned.
- H2O + trans-2-Enoyl-OPC6-CoA → 3-Hydroxy-OPC6-CoA in the cytosol. rxn07683 (EC 4.2.1.17, 4.2.1.74), no gene assigned.
- H2O + trans-2-Enoyl-OPC4-CoA → 3-Hydroxy-OPC4-CoA in the cytosol. rxn07687 (EC 4.2.1.17, 4.2.1.74), no gene assigned.